Organism: Homo sapiens
Evidence: text mining, prediction, high-throughput screens or automatic expansion of pathway diagrams; not curated as such by hand

Text-mined or predicted regulation:
- CDK2 (Cyclin-dependent kinase 2) acts on [this gene product] [NetworKIN; PMID 17570479]
- GSK3B (Glycogen synthase kinase-3 beta) acts on [this gene product] [NetworKIN; PMID 17570479]
- MAPK14 (Mitogen-activated protein kinase 14) acts on [this gene product] [NetworKIN; PMID 17570479]
- RPS6KA3 (Ribosomal protein S6 kinase alpha-3) acts on [this gene product] [NetworKIN; PMID 17570479]
- TP53 (Cellular tumor antigen p53) induces transcription of [this gene product] [GEREDB, RegNetwork, TRED, DoRothEA confidence D; PMID 10510470]
- Transcription factors without a cited paper, each regulates transcription of [this gene product]: CEBPA, E2F1, ETS1, FOS, FOXA1, FOXP1, GATA3, HNF4A, MITF, SPI1, STAT1, TFAP2C [PAZAR, DoRothEA confidence D]; CEBPB, GTF2F1, NFYA, NFYB, NRF1, TAF1 [ENCODE-proximal]; GLYR1, HBP1, NFATC1, SMAD5, ZFX [ReMap, DoRothEA confidence D]; IRF3 [ENCODE-proximal, ReMap, DoRothEA confidence D]; POLR3A [ENCODE-distal]
- Phosphorylation at Ser541 by MAPK14 [KEA; PMID 17570479]

Target: FNBP4
Identifier: Q8N3X1
Protein name: Formin-binding protein 4